Organism: Malus domestica
Source: MapMan bin assignment (PLAZA 5.0)

Genes assigned to this bin (7):
MD07G1262800, MD05G1034800, MD09G1264400, MD17G1258800, MD01G1196000, MD15G1433500, MD17G1256800

MapMan bin: Protein biosynthesis > aminoacyl-tRNA synthetase activities > valine-tRNA ligase
Identifier: 17.2.22
Parent bin: Protein biosynthesis > aminoacyl-tRNA synthetase activities
